A KEGG organism pathway
Organism: Thermovirga lienii (Prokaryotes > Bacteria > Synergistota > Thermovirga)
Genes are placed on KEGG's reference pathway by orthology. The organism may not use every step.

Reactions
  di-trans,poly-cis-Undecaprenyl diphosphate => di-trans,poly-cis-Undecaprenyl phosphate. di-trans,poly-cis-Undecaprenyl diphosphate + H2O <=> di-trans,poly-cis-Undecaprenyl phosphate + Orthophosphate (R05627, EC 3.6.1.27). Catalysed by undecaprenyl-diphosphatase: Tlie_1378.
  UDP-N-acetyl-D-glucosamine + di-trans,poly-cis-Undecaprenyl phosphate => N-Acetyl-alpha-D-glucosaminyl-diphospho-ditrans,octacis-undecaprenol. UDP-N-acetyl-D-glucosamine + di-trans,poly-cis-Undecaprenyl phosphate <=> N-Acetyl-alpha-D-glucosaminyl-diphospho-ditrans,octacis-undecaprenol + UMP (R12859, EC 2.7.8.33). Catalysed by UDP-GlcNAc:undecaprenyl-phosphate/decaprenyl-phosphate GlcNAc-1-phosphate transferase: Tlie_1057.
  N-Acetyl-alpha-D-glucosaminyl-diphospho-ditrans,octacis-undecaprenol + UDP-N-acetyl-D-mannosamine => N-Acetyl-beta-D-mannosaminyl-(1->4)-N-acetyl-alpha-D-glucosaminyl-diphospho-ditrans,octacis-undecaprenol. UDP-N-acetyl-D-mannosamine + N-Acetyl-alpha-D-glucosaminyl-diphospho-ditrans,octacis-undecaprenol <=> N-Acetyl-beta-D-mannosaminyl-(1->4)-N-acetyl-alpha-D-glucosaminyl-diphospho-ditrans,octacis-undecaprenol + UDP (R06129, EC 2.4.1.187). Catalysed by N-acetylglucosaminyldiphosphoundecaprenol N-acetyl-beta-D-mannosaminyltransferase: Tlie_0904.
  UDP-D-glucose + 1,2-Diacyl-sn-glycerol => beta-Glc-DAG. UDP-D-glucose + 1,2-Diacyl-sn-glycerol <=> UDP + beta-Glc-DAG (R12898, EC 2.4.1.315). Catalysed by processive 1,2-diacylglycerol beta-glucosyltransferase: Tlie_1885.
  UDP-D-glucose + beta-Glc-DAG => Glc2-DAG. UDP-D-glucose + beta-Glc-DAG <=> UDP + Glc2-DAG (R12899, EC 2.4.1.315). Catalysed by processive 1,2-diacylglycerol beta-glucosyltransferase: Tlie_1885.

Other genes on the map
  Tlie_1000: cell envelope-related transcriptional attenuator [K01005; EC 2.7.8.-]

This pathway is Teichoic acid biosynthesis - Thermovirga lienii.
KEGG pathway tli00552
Class: Metabolism > Glycan biosynthesis and metabolism
